Organism: Shinella granuli. Proteins placed by automatic annotation (unreviewed entries).

Member: 4-hydroxybenzoate polyprenyltransferase (EC 2.5.1.39). Genes: ubiA (EV665_106195, A0A4R2CVP8)
  all-trans-octaprenyl diphosphate + 4-hydroxybenzoate = 4-hydroxy-3-(all-trans-octaprenyl)benzoate + diphosphate [RHEA:27782]
Member: 2-methoxy-6-polyprenyl-1,4-benzoquinol methylase (EC 2.1.1.201); demethylmenaquinone methyltransferase (EC 2.1.1.163). Genes: ubiE (EV665_104160, A0A4R2CZ00)
  a 2-methoxy-6-(all-trans-polyprenyl)benzene-1,4-diol + S-adenosyl-L-methionine = a 5-methoxy-2-methyl-3-(all-trans-polyprenyl)benzene-1,4-diol + S-adenosyl-L-homocysteine + H(+) [RHEA:28286]
  a 2-demethylmenaquinol + S-adenosyl-L-methionine = a menaquinol + S-adenosyl-L-homocysteine + H(+) [RHEA:42640]
Member: 3-demethylubiquinol 3-O-methyltransferase (EC 2.1.1.64); 2-polyprenyl-6-hydroxyphenol methylase (EC 2.1.1.222). Genes: ubiG (EV665_107209, A0A4R2D0Y4)
  a 3-demethylubiquinol + S-adenosyl-L-methionine = a ubiquinol + S-adenosyl-L-homocysteine + H(+) [RHEA:44380]
  a 3-(all-trans-polyprenyl)benzene-1,2-diol + S-adenosyl-L-methionine = a 2-methoxy-6-(all-trans-polyprenyl)phenol + S-adenosyl-L-homocysteine + H(+) [RHEA:31411]
Other members. Genes: EV665_14115 (A0A4R2C244), EV665_107127 (A0A4R2CW47), EV665_104159 (A0A4R2CZD9), ubiU (EV665_103401, A0A4R2D0T2), ubiV (EV665_103400, A0A4R2D144)

Pathway: ubiquinone biosynthesis (cofactor biosynthesis) in Shinella granuli.
